Organism: Mus musculus (translated from human by orthology)

Regulation collected from pathway and interaction resources:
1. Map3k5 (Mitogen-activated protein kinase kinase kinase 5) acts on [this gene product] [HPRD, PhosphoPoint; PMID 12244106]
2. Ar (Androgen receptor) induces transcription of [this gene product] [DoRothEA-A, DoRothEA-reviews, HTRIdb, DoRothEA confidence A; PMID 17721441, 20610535]
3. Foxp3 (Forkhead box protein P3) regulates transcription of [this gene product] [HTRIdb; PMID 20554955]
4. Hif1a (Hypoxia-inducible factor 1-alpha) regulates transcription of [this gene product] [HTRIdb; PMID 19828020]
5. Ppara (Peroxisome proliferator-activated receptor alpha) induces transcription of [this gene product] [ExTRI, NTNU.Curated; PMID 20420805]

Target: Glrx
Identifier: Q9QUH0
Protein name: Glutaredoxin-1